Organism: Secale cereale
Source: MapMan bin assignment (PLAZA 5.0)

Genes assigned to this bin (1):
- GWHGASIY002126

MapMan bin: Secondary metabolism > terpenoids > carotenoid biosynthesis > xanthophylls > neoxanthin biosynthesis cofactor (NXD1)
Identifier: 9.1.6.2.5
Parent bin: Secondary metabolism > terpenoids > carotenoid biosynthesis > xanthophylls
